Target: A6IWH5
Organism: Rattus norvegicus (translated from human by orthology)
Identifier: A6IWH5

Regulation collected from pathway and interaction resources:
A6IWH5 inhibits A6IWH5 [HPRD, HPRD-phos, Kinexus, PhosphoSite, SIGNOR, dbPTM, iPTMnet, phosphoELM; PMID 1527025, 15946941, 18339619]
Prkaca acts on A6IWH5 [HPRD, Kinexus, PhosphoSite, iPTMnet, phosphoELM; PMID 15946941]
Signalling regulators without a cited paper, each acts on A6IWH5: Prkx [HPRD, PhosphoSite, phosphoELM]